Pathway: beta-Alanine metabolism - Actinomadura sp. WMMB 499
KEGG pathway actw00410
Organism: Actinomadura sp. WMMB 499 (Prokaryotes > Bacteria > Actinomycetota > Actinomadura)
Genes are placed on KEGG's reference pathway by orthology. The organism may not use every step.
Class: Metabolism > Metabolism of other amino acids

## Reactions
  Propanoyl-CoA <=> Propenoyl-CoA. Propanoyl-CoA + Oxygen <=> Propenoyl-CoA + Hydrogen peroxide (R12356, EC 1.3.3.6). Catalysed by acyl-CoA oxidase: F7P10_00150.
  Propenoyl-CoA <=> 3-Hydroxypropionyl-CoA. 3-Hydroxypropionyl-CoA <=> Propenoyl-CoA + H2O (R03045, EC 4.2.1.17). Catalysed by enoyl-CoA hydratase: F7P10_02510, F7P10_04600, F7P10_31860, F7P10_33000.
  3-Oxopropanoate => Acetyl-CoA. 3-Oxopropanoate + CoA + NAD+ <=> Acetyl-CoA + CO2 + NADH + H+ (R00705, EC 1.2.1.18, 1.2.1.27). Catalysed by malonate-semialdehyde dehydrogenase (acetylating) / methylmalonate-semialdehyde dehydrogenase: F7P10_02530, F7P10_02930, F7P10_03200.
  3-Oxopropanoate => Acetyl-CoA. 3-Oxopropanoate + CoA + NADP+ <=> Acetyl-CoA + CO2 + NADPH + H+ (R00706, EC 1.2.1.18). Catalysed by malonate-semialdehyde dehydrogenase (acetylating) / methylmalonate-semialdehyde dehydrogenase: F7P10_02530, F7P10_02930, F7P10_03200.
  beta-Alanine <=> 3-Oxopropanoate. beta-Alanine + 2-Oxoglutarate <=> 3-Oxopropanoate + L-Glutamate (R00908, EC 2.6.1.19, 2.6.1.55). Catalysed by 4-aminobutyrate aminotransferase: F7P10_04730; 4-aminobutyrate aminotransferase / (S)-3-amino-2-methylpropionate transaminase / 5-aminovalerate transaminase: gabT (F7P10_15160); taurine---2-oxoglutarate transaminase: F7P10_02925.
  beta-Alanine => Pantothenate. ATP + (R)-Pantoate + beta-Alanine <=> AMP + Diphosphate + Pantothenate (R02473, EC 6.3.2.1). Catalysed by pantoate--beta-alanine ligase: F7P10_16680.
  L-Aspartate => beta-Alanine. L-Aspartate <=> beta-Alanine + CO2 (R00489, EC 4.1.1.11). Catalysed by aspartate 1-decarboxylase: F7P10_16675, F7P10_33415.
  3-Ureidopropionate <=> beta-Alanine. 3-Ureidopropionate + H2O <=> beta-Alanine + CO2 + Ammonia (R00905, EC 3.5.1.6). Catalysed by beta-ureidopropionase / N-carbamoyl-L-amino-acid hydrolase: F7P10_32880.
  3-Aminopropanal => beta-Alanine. 3-Aminopropanal + NAD+ + H2O <=> beta-Alanine + NADH + H+ (R00904, EC 1.2.1.3). Catalysed by aldehyde dehydrogenase (NAD+): F7P10_03165, F7P10_03190, F7P10_05025, F7P10_05430, F7P10_08205, F7P10_12460, F7P10_25560, F7P10_38090, F7P10_38390.
  4-Aminobutyraldehyde => 4-Aminobutanoate. 4-Aminobutyraldehyde + NAD+ + H2O <=> 4-Aminobutanoate + NADH + H+ (R02549, EC 1.2.1.3). Catalysed by aldehyde dehydrogenase (NAD+): F7P10_03165, F7P10_03190, F7P10_05025, F7P10_05430, F7P10_08205, F7P10_12460, F7P10_25560, F7P10_38090, F7P10_38390.
  1,3-Diaminopropane => 3-Aminopropanal. 1,3-Diaminopropane + Oxygen + H2O <=> 3-Aminopropanal + Ammonia + Hydrogen peroxide (R03139, EC 1.4.3.21). Catalysed by primary-amine oxidase: F7P10_35525.
